L-leucine degradation in Ixodes ricinus

Class: Amino-acid degradation. Proteins placed by automatic annotation (unreviewed entries).

Sub-pathway: (S)-3-hydroxy-3-methylglutaryl-CoA from 3-isovaleryl-CoA
Step 1 of 3: isovaleryl-CoA dehydrogenase (EC 1.3.8.4); short-chain acyl-CoA dehydrogenase (EC 1.3.8.1). Genes: A0A0K8RJD6
  3-methylbutanoyl-CoA + oxidized [electron-transfer flavoprotein] + H(+) = 3-methylbut-2-enoyl-CoA + reduced [electron-transfer flavoprotein] [RHEA:12276]
  pentanoyl-CoA + oxidized [electron-transfer flavoprotein] + H(+) = (2E)-pentenoyl-CoA + reduced [electron-transfer flavoprotein] [RHEA:43456]
  butanoyl-CoA + oxidized [electron-transfer flavoprotein] + H(+) = (2E)-butenoyl-CoA + reduced [electron-transfer flavoprotein] [RHEA:24004]
  hexanoyl-CoA + oxidized [electron-transfer flavoprotein] + H(+) = (2E)-hexenoyl-CoA + reduced [electron-transfer flavoprotein] [RHEA:43464]
Step 2 of 3: methylcrotonoyl-CoA carboxylase (EC 6.4.1.4). Genes: A0A0K8RLB7, A0A131Y2P7
  3-methylbut-2-enoyl-CoA + hydrogencarbonate + ATP = 3-methyl-(2E)-glutaconyl-CoA + ADP + phosphate + H(+) [RHEA:13589]
